Pentose phosphate pathway in Halobellus limi

Class: Carbohydrate degradation. Proteins placed by automatic annotation (unreviewed entries).

Sub-pathway: D-ribose 5-phosphate from D-ribulose 5-phosphate (non-oxidative stage)
Step 1 of 1: ribose-5-phosphate isomerase (EC 5.3.1.6). Genes: rpiA (SAMN04488133_1244, A0A1H5WEN3)
  aldehydo-D-ribose 5-phosphate = D-ribulose 5-phosphate [RHEA:14657]

Sub-pathway: D-ribulose 5-phosphate from D-glucose 6-phosphate (oxidative stage)
Step 1 of 3: glucose-6-phosphate dehydrogenase [NAD(P)(+)] (EC 1.1.1.363). Genes: SAMN04488133_3183 (A0A1H6C3J7)
  D-glucose 6-phosphate + NAD(+) = 6-phospho-D-glucono-1,5-lactone + NADH + H(+) [RHEA:38215]

Not placed at a step:
Member: phosphogluconate dehydrogenase (NAD(+)-dependent, decarboxylating) (EC 1.1.1.343). Genes: SAMN04488133_3497 (A0A1H6CKD3)
  6-phospho-D-gluconate + NAD(+) = D-ribulose 5-phosphate + CO2 + NADH [RHEA:33023]
